EMBL GEMs Stenotrophomonas pictorum JCM 9942: Glycolysis / Gluconeogenesis
Organism: Stenotrophomonas pictorum JCM 9942
13 reactions and 14 genes.
The model file names no subsystems; reactions are grouped by the subsystem or pathway that their identifiers have in BiGG, VMH, KEGG or MetaCyc, so a group may be only a fragment of its pathway.

reaction | equation | compartment | EC | gene rule | PMID
Alcohol dehydrogenase (ethanol, NADP) | Ethanol + Nicotinamide adenine dinucleotide phosphate ⇌ Acetaldehyde + H+ + Nicotinamide adenine dinucleotide phosphate - reduced | cytosol | 1.1.1.1, 1.1.1.184, 1.1.1.2 | WP_054659071.1 | -
Enolase | D-Glycerate 2-phosphate ⇌ H2O + Phosphoenolpyruvate | cytosol | 4.2.1.11 | WP_054656800.1 | -
Pyruvate kinase | ADP + H+ + Phosphoenolpyruvate → ATP + Pyruvate | cytosol | 2.7.1.40 | WP_054658804.1 or WP_054659810.1 | -
Hexokinase (D-glucose:ATP) | ATP + D-Glucose → ADP + D-Glucose 6-phosphate + H+ | cytosol | 2.7.1.2 | WP_054658048.1 | -
Glucose-6-phosphate isomerase | D-Glucose 6-phosphate ⇌ D-Fructose 6-phosphate | cytosol | 5.3.1.9 | WP_054659273.1 | -
Phosphofructokinase | ATP + D-Fructose 6-phosphate → ADP + D-Fructose 1,6-bisphosphate + H+ | cytosol | 2.7.1.11 | WP_054659113.1 | -
Fructose-bisphosphatase | D-Fructose 1,6-bisphosphate + H2O → D-Fructose 6-phosphate + Phosphate | cytosol | 3.1.3.11 | WP_054660010.1 | -
Phosphoglycerate mutase | D-Glycerate 2-phosphate ⇌ 3-Phospho-D-glycerate | cytosol | 5.4.2.12 | WP_054659578.1 or WP_054660839.1 or WP_054660958.1 | -
Phosphoglycerate kinase | 3-Phospho-D-glycerate + ATP ⇌ 3-Phospho-D-glyceroyl phosphate + ADP | cytosol | 2.7.2.3 | WP_054658802.1 | -
Triose-phosphate isomerase | Dihydroxyacetone phosphate ⇌ Glyceraldehyde 3-phosphate | cytosol | 5.3.1.1 | WP_054656925.1 | -
Glycogen phosphorylase | Glycogen + Phosphate → D-Glucose 1-phosphate | cytosol | - | - | -
Glucose-1-phosphate adenylyltransferase | ATP + D-Glucose 1-phosphate + H+ → ADPglucose + Diphosphate | cytosol | 2.7.7.27 | WP_054656853.1 | -
Glycogen synthase (ADPGlc) | ADPglucose → ADP + Glycogen + H+ | cytosol | 2.4.1.21 | - | -